Translation factors in Tolypothrix sp. PCC 7601

Genome GCF_025677855.1 (Cyanobacteriota); 11 of 21 orthologous groups present.

- SUI1, Translation initiation factor 1 (eIF-1/SUI1) (COG0023): HG267_RS16295 (WP_045871893.1, 113 aa)
- TufA, Translation elongation factor EF-Tu, a GTPase (COG0050): HG267_RS23125 (WP_045868169.1, 409 aa)
- Pth, Peptidyl-tRNA hydrolase (COG0193; EC 3.1.1.29): HG267_RS03095 (WP_045874355.1, 213 aa)
  an N-acyl-L-alpha-aminoacyl-tRNA + H2O = an N-acyl-L-amino acid + a tRNA + H(+)
- PrfA, Protein chain release factor RF1 (COG0216): HG267_RS04045 (WP_045870349.1, 366 aa)
- Efp, Translation elongation factor P (EF-P)/translation initiation factor 5A (eIF-5A) (COG0231): HG267_RS28665 (WP_045871038.1, 185 aa)
- Tsf, Translation elongation factor EF-Ts (COG0264): HG267_RS17615 (WP_045869932.1, 315 aa)
- InfC, Translation initiation factor IF-3 (COG0290): HG267_RS01700 (WP_081583981.1, 170 aa), HG267_RS23220 (WP_045868186.1, 177 aa)
- FusA, Translation elongation factor EF-G, a GTPase (COG0480): HG267_RS23130 (WP_045868170.1, 692 aa), HG267_RS30945 (WP_045870972.1, 686 aa), HG267_RS34285 (WP_045870237.1, 669 aa)
- InfB, Translation initiation factor IF-2, a GTPase (COG0532): HG267_RS23795 (WP_045868282.1, 1044 aa)
- PrfB, Protein chain release factor PrfB (COG1186): HG267_RS00400 (WP_045867499.1, 137 aa), HG267_RS36370 (WP_096622135.1, 373 aa), HG267_RS36375 (WP_096621659.1, 372 aa)
- PrfC, Peptide chain release factor RF-3 (COG4108): HG267_RS22745 (WP_045868105.1, 542 aa)
Not found in this genome: InfA (COG0361), SUI2 (COG1093), GCD2 (COG1184), eRF1 (COG1503), GCD7 (COG1601), TIF6 (COG1976), EFB1 (COG2092), SelB (COG3276), TEF1 (COG5256), GCD11 (COG5257)
